A KEGG organism pathway
Organism: Aestuariibaculum sp. YM273 (Prokaryotes > Bacteria > Bacteroidota > Aestuariibaculum)
The steps and any description are KEGG's general ones. This genome's genes are matched to them by orthology.

[Reaction sequence 1 (genes listed for only part of it)]
1. L-Glutamate => N-Acetyl-L-glutamate. Reaction R00259. No gene is listed for this step.
2. N-Acetyl-L-glutamate => N-Acetyl-L-glutamate 5-phosphate. ATP + N-Acetyl-L-glutamate <=> ADP + N-Acetyl-L-glutamate 5-phosphate (R02649, EC 2.7.2.8). Catalysed by acetylglutamate kinase: argB (RBH94_07920).
3. N-Acetyl-L-glutamate 5-phosphate => N-Acetyl-L-glutamate 5-semialdehyde. N-Acetyl-L-glutamate 5-semialdehyde + Orthophosphate + NADP+ <=> N-Acetyl-L-glutamate 5-phosphate + NADPH + H+ (R03443, EC 1.2.1.38). Catalysed by N-acetyl-gamma-glutamyl-phosphate reductase: argC (RBH94_07890).
4. N-Acetyl-L-glutamate 5-semialdehyde => N-Acetylornithine. N-Acetylornithine + 2-Oxoglutarate <=> N-Acetyl-L-glutamate 5-semialdehyde + L-Glutamate (R02283, EC 2.6.1.11). Catalysed by acetylornithine/N-succinyldiaminopimelate aminotransferase: RBH94_00975, RBH94_07900.
5. N-Acetylornithine + Carbamoyl phosphate => N-Acetyl-L-citrulline. Reaction R07245. No gene is listed for this step.
6. N-Acetyl-L-citrulline => L-Citrulline. N-Acetyl-L-citrulline + H2O <=> Acetate + L-Citrulline (R09107, EC 3.5.1.16). Catalysed by acetylornithine deacetylase: RBH94_07925.
7. L-Citrulline + L-Aspartate => N-(L-Arginino)succinate. ATP + L-Citrulline + L-Aspartate <=> AMP + Diphosphate + N-(L-Arginino)succinate (R01954, EC 6.3.4.5). Catalysed by argininosuccinate synthase: RBH94_07885.
8. N-(L-Arginino)succinate => L-Arginine + Fumarate. N-(L-Arginino)succinate <=> Fumarate + L-Arginine (R01086, EC 4.3.2.1). Catalysed by argininosuccinate lyase: argH (RBH94_07930).

[Reaction sequence 2 (genes listed for only part of it)]
1. Ammonia => L-Glutamine. ATP + L-Glutamate + Ammonia <=> ADP + Orthophosphate + L-Glutamine (R00253, EC 6.3.1.2). Catalysed by glutamine synthetase: RBH94_00635, RBH94_00640.
2. L-Glutamine => Carbamoyl phosphate. 2 ATP + L-Glutamine + HCO3- + H2O <=> 2 ADP + Orthophosphate + L-Glutamate + Carbamoyl phosphate (R00575, EC 6.3.5.5). Catalysed by carbamoyl-phosphate synthase large subunit: carB (RBH94_10780); carbamoyl-phosphate synthase small subunit: carA (RBH94_02595).
3. Carbamoyl phosphate => L-Citrulline. Reaction R01398. No gene is listed for this step.
4. L-Citrulline => N-(L-Arginino)succinate. Reaction R01954 (RBH94_07885), as in step 7 of reaction sequence 1.
5. N-(L-Arginino)succinate => L-Arginine. Reaction R01086 (argH), as in step 8 of reaction sequence 1.
6. L-Arginine => CO2 + Ammonia. Reaction R13308. No gene is listed for this step.

[Further reactions]
  N-Acetylornithine => L-Ornithine. N-Acetylornithine + H2O <=> Acetate + L-Ornithine (R00669, EC 3.5.1.16). Catalysed by acetylornithine deacetylase: RBH94_07925.
  L-Glutamate <=> Ammonia. L-Glutamate + NADP+ + H2O <=> 2-Oxoglutarate + Ammonia + NADPH + H+ (R00248, EC 1.4.1.4). Catalysed by glutamate dehydrogenase (NADP+): gdhA (RBH94_04985).
  L-Glutamine => Ammonia. L-Glutamine + H2O <=> L-Glutamate + Ammonia (R00256, EC 6.3.5.5). Catalysed by carbamoyl-phosphate synthase large subunit: carB; carbamoyl-phosphate synthase small subunit: carA.
  2-Oxoglutarate => L-Glutamate. L-Aspartate + 2-Oxoglutarate <=> Oxaloacetate + L-Glutamate (R00355, EC 2.6.1.1). Catalysed by aspartate aminotransferase: RBH94_09465, RBH94_09830.

The pathway described above: Arginine biosynthesis - Aestuariibaculum sp. YM273
KEGG pathway aest00220
Class: Metabolism > Amino acid metabolism
